Threonine and Lysine Metabolism in Promicromonospora sukumoe 327MFSha3 1
Subsystem of EMBL GEMs Promicromonospora sukumoe 327MFSha3 1, a genome-scale metabolic model of Promicromonospora sukumoe 327MFSha3 1. It holds 13 reactions and 18 genes.
The model file names no subsystems; reactions are grouped by the subsystem or pathway that their identifiers have in BiGG, VMH, KEGG or MetaCyc, so a group may be only a fragment of its pathway.

- L-Aspartate + ATP ⇌ 4-Phospho-L-aspartate + ADP in the cytosol. Aspartate kinase (EC 2.7.2.4), encoded by WP_026366136.1.
- L-Aspartate 4-semialdehyde + Nicotinamide adenine dinucleotide phosphate + Phosphate ⇌ 4-Phospho-L-aspartate + H+ + Nicotinamide adenine dinucleotide phosphate - reduced in the cytosol. Aspartate-semialdehyde dehydrogenase (EC 1.2.1.11), encoded by WP_020017872.1.
- L-Allo-threonine + Nicotinamide adenine dinucleotide phosphate ⇌ L-2-Amino-3-oxobutanoate + H+ + Nicotinamide adenine dinucleotide phosphate - reduced in the cytosol. L-allo-threonine dehydrogenase (EC 1.1.1.381), encoded by WP_020016896.1.
- L-Homoserine + Nicotinamide adenine dinucleotide phosphate ⇌ L-Aspartate 4-semialdehyde + H+ + Nicotinamide adenine dinucleotide phosphate - reduced in the cytosol. Homoserine dehydrogenase (NADPH) (EC 1.1.1.3), encoded by WP_084468407.1.
- L-Aspartate 4-semialdehyde + Pyruvate → 2,3-Dihydrodipicolinate + H+ + 2 H2O in the cytosol. Dihydrodipicolinate synthase, encoded by WP_020018267.1 or WP_051109558.1.
- 2,3-Dihydrodipicolinate + H+ + Nicotinamide adenine dinucleotide phosphate - reduced → Nicotinamide adenine dinucleotide phosphate + 2,3,4,5-Tetrahydrodipicolinate in the cytosol. Dihydrodipicolinate reductase (NADPH) (EC 1.3.1.26), encoded by WP_020016807.1.
- H2O + Succinyl-CoA + 2,3,4,5-Tetrahydrodipicolinate → Coenzyme A + N-Succinyl-2-L-amino-6-oxoheptanedioate in the cytosol. Tetrahydrodipicolinate succinylase (EC 2.3.1.117), encoded by WP_020013204.1 or WP_020013382.1.
- 2-Oxoglutarate + N-Succinyl-LL-2,6-diaminoheptanedioate ⇌ L-Glutamate + N-Succinyl-2-L-amino-6-oxoheptanedioate in the cytosol. Succinyldiaminopimelate transaminase (EC 2.6.1.17), encoded by WP_020013314.1 or WP_020017583.1.
- ATP + L-Homoserine → ADP + H+ + O-Phospho-L-homoserine in the cytosol. Homoserine kinase (EC 2.7.1.39), encoded by WP_020017646.1.
- H2O + O-Phospho-L-homoserine → Phosphate + L-Threonine in the cytosol. Threonine synthase (EC 4.2.3.1), encoded by WP_026366088.1.
- H2O + N-Succinyl-LL-2,6-diaminoheptanedioate → LL-2,6-Diaminoheptanedioate + Succinate in the cytosol. Succinyl-diaminopimelate desuccinylase (EC 3.5.1.18), encoded by WP_020013383.1 or WP_020015836.1.
- LL-2,6-Diaminoheptanedioate ⇌ Meso-2,6-Diaminoheptanedioate in the cytosol. Diaminopimelate epimerase (EC 5.1.1.7), encoded by WP_020016763.1.
- Meso-2,6-Diaminoheptanedioate + H+ → CO2 + L-Lysine in the cytosol. Diaminopimelate decarboxylase (EC 4.1.1.20), encoded by WP_020016230.1 or WP_020016521.1.

Genes: WP_020017872.1, WP_026366136.1, WP_020016896.1, WP_020016230.1, WP_020016521.1, WP_020016763.1, WP_020016807.1, WP_020018267.1, WP_051109558.1, WP_084468407.1, WP_020017646.1, WP_020013383.1, WP_020015836.1, WP_020013314.1, WP_020017583.1, WP_020013204.1, WP_020013382.1, WP_026366088.1